RNA processing > pre-mRNA splicing > spliceosome-associated non-snRNP MOS4-associated complex (MAC)
Utricularia gibba, MapMan bin assignment (PLAZA 5.0)

Identifier: 16.2.5
Parent bin: RNA processing > pre-mRNA splicing
Child terms with annotated genes: RNA processing > pre-mRNA splicing > spliceosome-associated non-snRNP MOS4-associated complex (MAC) > core components (5); RNA processing > pre-mRNA splicing > spliceosome-associated non-snRNP MOS4-associated complex (MAC) > associated components (11); RNA processing > pre-mRNA splicing > spliceosome-associated non-snRNP MOS4-associated complex (MAC) > recruitment to spliceosome (1)

RNA processing > pre-mRNA splicing > spliceosome-associated non-snRNP MOS4-associated complex (MAC) > core components (5):
unitig_22.g5357, unitig_747.g21794, unitig_27.g24963, unitig_736.g22486, unitig_0.g2788

RNA processing > pre-mRNA splicing > spliceosome-associated non-snRNP MOS4-associated complex (MAC) > associated components (11):
unitig_21.g20277, unitig_21.g20505, unitig_26.g10342, unitig_32.g11580, unitig_578.g16698, unitig_578.g16751, unitig_699.g19713, unitig_747.g21268, unitig_748.g6993, unitig_748.g8160, unitig_8.g4963

RNA processing > pre-mRNA splicing > spliceosome-associated non-snRNP MOS4-associated complex (MAC) > recruitment to spliceosome (1):
- unitig_0.g2194
